FAD biosynthesis in Candidatus Chloroploca asiatica

Class: Cofactor biosynthesis. Proteins placed by automatic annotation (unreviewed entries).

Sub-pathway: FAD from FMN
Step 1 of 1: FAD synthase (EC 2.7.7.2); riboflavin kinase (EC 2.7.1.26). Genes: A9Q02_00805 (A0A2H3L0F3)
  FMN + ATP + H(+) = FAD + diphosphate [RHEA:17237]
  riboflavin + ATP = FMN + ADP + H(+) [RHEA:14357]
